Amino sugar and nucleotide sugar metabolism - Lonchura striata (white-rumped munia)
KEGG pathway lsr00520
Organism: Lonchura striata (white-rumped munia) (Eukaryotes > Animals > Birds > Passeriformes)
The steps and any description are KEGG's general ones. This genome's genes are matched to them by orthology.
Class: Metabolism > Glycan biosynthesis and metabolism

## UDP-GlcNAc biosynthesis, eukaryotes, Fru-6P => UDP-GlcNAc (module M00892, complete in this genome)
1. D-Fructose 6-phosphate => D-Glucosamine 6-phosphate. L-Glutamine + D-Fructose 6-phosphate <=> L-Glutamate + D-Glucosamine 6-phosphate (R00768, EC 2.6.1.16). Catalysed by glutamine---fructose-6-phosphate transaminase (isomerizing): GFPT2 (110482706), GFPT1 (110483348).
2. D-Glucosamine 6-phosphate => N-Acetyl-D-glucosamine 6-phosphate. Acetyl-CoA + D-Glucosamine 6-phosphate <=> CoA + N-Acetyl-D-glucosamine 6-phosphate (R02058, EC 2.3.1.4). Catalysed by glucosamine-phosphate N-acetyltransferase: GNPNAT1 (110474765).
3. N-Acetyl-D-glucosamine 6-phosphate <=> N-Acetyl-alpha-D-glucosamine 1-phosphate (R08193, EC 5.4.2.3). Catalysed by phosphoacetylglucosamine mutase: PGM3 (110479115).
4. N-Acetyl-alpha-D-glucosamine 1-phosphate => UDP-N-acetyl-alpha-D-glucosamine. UTP + N-Acetyl-alpha-D-glucosamine 1-phosphate <=> Diphosphate + UDP-N-acetyl-alpha-D-glucosamine (R00416, EC 2.7.7.23). Catalysed by UDP-N-acetylglucosamine/UDP-N-acetylgalactosamine diphosphorylase: UAP1L1 (110472181), UAP1 (110478944).

## UDP-Glc biosynthesis, Glc => UDP-Glc (module M00549, complete in this genome)
1. alpha-D-Glucose => alpha-D-Glucose 6-phosphate. ATP + alpha-D-Glucose <=> ADP + alpha-D-Glucose 6-phosphate (R01786, EC 2.7.1.1, 2.7.1.2). Catalysed by hexokinase: 110469886, 110469887, HK3 (110470819), 110478627; glucokinase: GCK (110478293).
2. alpha-D-Glucose 6-phosphate <=> D-Glucose 1-phosphate. D-Glucose 1-phosphate <=> alpha-D-Glucose 6-phosphate (R00959, EC 5.4.2.2). Catalysed by phosphoglucomutase: PGM1 (110474479); phosphoglucomutase / phosphopentomutase: PGM2 (110471999).
3. D-Glucose 1-phosphate <=> UDP-glucose. UTP + D-Glucose 1-phosphate <=> Diphosphate + UDP-glucose (R00289, EC 2.7.7.9). Catalysed by UTP--glucose-1-phosphate uridylyltransferase: UGP2 (110484876).

## GDP-Man biosynthesis, Man => GDP-Man (module M01015, complete in this genome)
1. D-Mannose => D-Mannose 6-phosphate. ATP + D-Mannose <=> ADP + D-Mannose 6-phosphate (R01326, EC 2.7.1.1). Catalysed by hexokinase: 110469886, 110469887, HK3, 110478627.
2. D-Mannose 6-phosphate <=> D-Mannose 1-phosphate (R01818, EC 5.4.2.8). Catalysed by phosphomannomutase: PMM2 (110475645), PMM1 (110483114).
3. D-Mannose 1-phosphate <=> GDP-mannose. GTP + D-Mannose 1-phosphate <=> Diphosphate + GDP-mannose (R00885, EC 2.7.7.13). Catalysed by mannose-1-phosphate guanylyltransferase: GMPPA (110468410), GMPPB (110469936).

## UDP-Gal biosynthesis, Gal => UDP-Gal (module M00554, complete in this genome)
1. alpha-D-Galactose => alpha-D-Galactose 1-phosphate. ATP + alpha-D-Galactose <=> ADP + alpha-D-Galactose 1-phosphate (R01092, EC 2.7.1.6). Catalysed by galactokinase: GALK1 (110476565).
2. alpha-D-Galactose 1-phosphate <=> UDP-alpha-D-galactose. UDP-glucose + alpha-D-Galactose 1-phosphate <=> D-Glucose 1-phosphate + UDP-alpha-D-galactose (R00955, EC 2.7.7.12). Catalysed by UDPglucose--hexose-1-phosphate uridylyltransferase: GALT (110484145).

## GDP-L-Fuc biosynthesis, L-Fuc => GDP-L-Fuc (module M01001, complete in this genome)
1. L-Fucose => L-Fucose 1-phosphate. ATP + L-Fucose <=> ADP + L-Fucose 1-phosphate (R03161, EC 2.7.1.52). Catalysed by fucokinase: FCSK (110476215).
2. L-Fucose 1-phosphate <=> GDP-L-fucose. GTP + L-Fucose 1-phosphate <=> Diphosphate + GDP-L-fucose (R01951, EC 2.7.7.30). Catalysed by fucose-1-phosphate guanylyltransferase: FPGT (110477126).

## UDP-Xyl/L-Ara biosynthesis, UDP-Glc => UDP-Xyl => UDP-L-Ala (module M00997, partly present)
1. UDP-glucose => UDP-glucuronate. UDP-glucose + H2O + 2 NAD+ <=> UDP-glucuronate + 2 NADH + 2 H+ (R00286, EC 1.1.1.22). Catalysed by UDPglucose 6-dehydrogenase: UGDH (110472008).
2. UDP-glucuronate => UDP-D-xylose. UDP-glucuronate <=> UDP-D-xylose + CO2 (R01384, EC 4.1.1.35). Catalysed by UDP-glucuronate decarboxylase: UXS1 (110474582).
3. UDP-D-xylose <=> UDP-L-arabinose. Reaction R01473. No gene is listed for this step.

## Further reactions
- N-Acetyl-alpha-D-galactosamine 1-phosphate <=> UDP-N-acetyl-D-galactosamine. UTP + N-Acetyl-alpha-D-galactosamine 1-phosphate <=> Diphosphate + UDP-N-acetyl-D-galactosamine (R10183, EC 2.7.7.83). Catalysed by UDP-N-acetylglucosamine/UDP-N-acetylgalactosamine diphosphorylase: UAP1L1, UAP1.
- N-Acetyl-D-glucosamine => N-Acetyl-D-glucosamine 6-phosphate. ATP + N-Acetyl-D-glucosamine <=> ADP + N-Acetyl-D-glucosamine 6-phosphate (R01201, EC 2.7.1.59). Catalysed by N-acetylglucosamine kinase: NAGK (110468722).
- D-Fructose 6-phosphate <=> D-Mannose 6-phosphate. D-Mannose 6-phosphate <=> D-Fructose 6-phosphate (R00772, EC 5.3.1.8). Catalysed by mannose-6-phosphate isomerase: MPI (110479749).
- UDP-glucose <=> UDP-alpha-D-galactose (R00291, EC 5.1.3.2). Catalysed by UDP-glucose 4-epimerase: GALE (110475328).
- D-Glucosamine 6-phosphate => D-Fructose 6-phosphate. D-Glucosamine 6-phosphate + H2O <=> D-Fructose 6-phosphate + Ammonia (R00765, EC 3.5.99.6). Catalysed by glucosamine-6-phosphate deaminase: GNPDA1 (110476393), GNPDA2 (110484986).
- Chitin => N-Acetyl-D-glucosamine. Chitin + H2O <=> N-Acetyl-D-glucosamine + Chitin (R01206, EC 3.2.1.14). Catalysed by chitinase: 110474973.
- N-Acetyl-D-glucosamine <=> N-Acetyl-D-mannosamine (R01207, EC 5.1.3.8). Catalysed by N-acylglucosamine 2-epimerase: RENBP (110481612).
- N-Acetyl-D-mannosamine => N-Acetyl-D-mannosamine 6-phosphate. ATP + N-Acetyl-D-mannosamine <=> ADP + N-Acetyl-D-mannosamine 6-phosphate (R02705, EC 2.7.1.60). Catalysed by bifunctional UDP-N-acetylglucosamine 2-epimerase / N-acetylmannosamine kinase: GNE (110472305).
- N-Acetyl-D-glucosamine 6-phosphate => D-Glucosamine 6-phosphate. N-Acetyl-D-glucosamine 6-phosphate + H2O <=> D-Glucosamine 6-phosphate + Acetate (R02059, EC 3.5.1.25). Catalysed by N-acetylglucosamine-6-phosphate deacetylase: AMDHD2 (110470179).
- D-Glucosamine => D-Glucosamine 6-phosphate. ATP + D-Glucosamine <=> ADP + D-Glucosamine 6-phosphate (R01961, EC 2.7.1.1). Catalysed by hexokinase: 110469886, 110469887, HK3, 110478627.
- Chitin => Chitobiose. Chitin + H2O <=> Chitobiose + Chitin (R02334, EC 3.2.1.14). Catalysed by chitinase: 110474973.
- Chitobiose => N-Acetyl-D-glucosamine. Chitobiose + H2O <=> 2 N-Acetyl-D-glucosamine (R00022, EC 3.2.1.52). Catalysed by hexosaminidase: HEXB (110471280), HEXA (110483948).
- alpha-D-Glucose 6-phosphate <=> beta-D-Fructose 6-phosphate (R02740, EC 5.3.1.9). Catalysed by glucose-6-phosphate isomerase: GPI (110473825).
- alpha-D-Glucose 6-phosphate <=> D-Fructose 6-phosphate (R13199, EC 5.3.1.9). Catalysed by glucose-6-phosphate isomerase: GPI.
- D-Fructose => D-Fructose 6-phosphate. ATP + D-Fructose <=> ADP + D-Fructose 6-phosphate (R00760, EC 2.7.1.1). Catalysed by hexokinase: 110469886, 110469887, HK3, 110478627.
- N-Acetyl-D-galactosamine => N-Acetyl-alpha-D-galactosamine 1-phosphate. N-Acetyl-D-galactosamine + ATP <=> N-Acetyl-alpha-D-galactosamine 1-phosphate + ADP (R08967, EC 2.7.1.157). Catalysed by N-acetylgalactosamine kinase: GALK2 (110474248).

## Modules complete in this genome
- UDP-Glc biosynthesis, Glc => UDP-Glc (M00549)
- UDP-Gal biosynthesis, Gal => UDP-Gal (M00554)
- UDP-GlcNAc biosynthesis, eukaryotes, Fru-6P => UDP-GlcNAc (M00892)
- UDP-GlcNAc biosynthesis, GlcNAc => UDP-GlcNAc (M01003)
- GDP-Man biosynthesis, Man => GDP-Man (M01015)
- GDP-L-Fuc biosynthesis, L-Fuc => GDP-L-Fuc (M01001)
- GDP-Man biosynthesis, Fru-6P => GDP-Man (M01000)
